# Sulfur relay system - Vibrio harveyi
KEGG pathway vhr04122
Organism: Vibrio harveyi (Prokaryotes > Bacteria > other Gammaproteobacteria > Vibrio)
The steps and any description are KEGG's general ones. This genome's genes are matched to them by orthology.
Class: Genetic Information Processing > Folding, sorting and degradation

Interactions and regulation (reference wiring, genes placed by orthology)
- AL538_12350 [iscS] activates AL538_26120 [TST]/AL538_16110 [TST].
- AL538_12350 [iscS] activates AL538_09745 [tusA].
- AL538_09745 [tusA] activates AL538_07915 [tusD].
- AL538_07915 [tusD] activates tusC and AL538_00975 [tusE].
- AL538_00975 [tusE] activates mnmA by binding.
- AL538_04095 [moaD] binds moeB.
- AL538_04095 [moaD] activates AL538_04090 [MOCS2B].
- AL538_12350 [iscS] activates moeB.
- dsrH activates tusC.
- AL538_12350 [iscS] activates AL538_12910 [thiI].
- AL538_12910 [thiI] binds AL538_09335 [thiF].
- thiS activates AL538_09335 [thiF].

Genes
- AL538_12350: IscS subfamily cysteine desulfurase [K04487; EC 2.8.1.7]
- AL538_26120: sulfurtransferase [K01011; EC 2.8.1.1, 2.8.1.2]
- AL538_16110: sulfurtransferase [K01011; EC 2.8.1.1, 2.8.1.2]
- AL538_09745: sulfurtransferase TusA [K04085; EC 2.8.1.-]
- dsrH (AL538_07905): sulfurtransferase complex subunit TusB [K07237]
- tusC (AL538_07910): sulfurtransferase TusC [K07236]
- AL538_07915: sulfurtransferase TusD [K07235; EC 2.8.1.-]
- AL538_00975: sulfurtransferase TusE [K11179; EC 2.8.1.-]
- mnmA (AL538_15770): tRNA 2-thiouridine(34) synthase MnmA [K00566; EC 2.8.1.13]
- AL538_04090: molybdopterin synthase catalytic subunit MoaE [K03635; EC 2.8.1.12]
- AL538_04110: GTP 3',8-cyclase MoaA [K03639; EC 4.1.99.22]
- AL538_04095: molybdopterin synthase sulfur carrier subunit [K03636]
- moeB (AL538_26105): molybdopterin-synthase adenylyltransferase MoeB [K21029; EC 2.7.7.80]
- moaC (AL538_04100): cyclic pyranopterin monophosphate synthase MoaC [K03637; EC 4.6.1.17]
- moaB (AL538_04105): molybdenum cofactor biosynthesis protein B [K03638; EC 2.7.7.75]
- AL538_12910: tRNA 4-thiouridine(8) synthase ThiI [K03151; EC 2.8.1.4]
- thiS (AL538_09330): thiamine biosynthesis protein ThiS [K03154]
- AL538_09335: molybdopterin-synthase adenylyltransferase MoeB [K03148; EC 2.7.7.73]
